Coenzyme A biosynthesis in Chryseobacterium lacus

Class: Cofactor biosynthesis. Proteins placed by automatic annotation (unreviewed entries).

Sub-pathway: CoA from (R)-pantothenate
Step 1 of 5: pantothenate kinase (EC 2.7.1.33). Genes: coaX (DQ356_04915, A0A368MZU1)
  (R)-pantothenate + ATP = (R)-4'-phosphopantothenate + ADP + H(+) [RHEA:16373]
Step 3 of 5: phosphopantothenoylcysteine decarboxylase (EC 4.1.1.36); phosphopantothenate--cysteine ligase (CTP) (EC 6.3.2.5). Genes: coaBC (DQ356_05310, A0A368N008)
  N-[(R)-4-phosphopantothenoyl]-L-cysteine + H(+) = (R)-4'-phosphopantetheine + CO2 [RHEA:16793]
  (R)-4'-phosphopantothenate + L-cysteine + CTP = N-[(R)-4-phosphopantothenoyl]-L-cysteine + CMP + diphosphate + H(+) [RHEA:19397]
Step 4 of 5: pantetheine-phosphate adenylyltransferase (EC 2.7.7.3). Genes: coaD (DQ356_00505, A0A368N5B1)
  (R)-4'-phosphopantetheine + ATP + H(+) = 3'-dephospho-CoA + diphosphate [RHEA:19801]
Step 5 of 5: dephospho-CoA kinase (EC 2.7.1.24). Genes: coaE (DQ356_03135, A0A368N425)
  3'-dephospho-CoA + ATP = ADP + CoA + H(+) [RHEA:18245]
